AGORA2 Prevotella buccalis DNF00985: Vitamin B12 metabolism
Organism: Prevotella buccalis DNF00985
6 reactions and 1 gene.
Reactions are grouped by the subsystem they have in other AGORA2 strains.

- ATP + Cobinamide + proton <=> Adenosyl cobinamide + triphosphate(5-) in the cytoplasm. Cobinamide adenyltransferase (EC 2.5.1.17), no gene assigned.
- Adenosyl cobinamide + ATP => Adenosyl cobinamide phosphate + ADP + proton in the cytoplasm. Adenosyl cobinamide kinase (EC 2.7.1.156), no gene assigned.
- Adenosyl cobinamide phosphate + GTP + proton => Adenosine-GDP-cobinamide + Diphosphate in the cytoplasm. Adenosyl cobinamide phosphate guanyltransferase (EC 2.7.1.156), no gene assigned.
- Adenosine-GDP-cobinamide + N1-(alpha-D-ribosyl)-5,6-dimethylbenzimidazole => Adenosylcobalamin + GMP + proton in the cytoplasm. Adenosylcobalamin 5-phosphate synthase (EC 3.1.3.73), no gene assigned.
- 2 S-Adenosyl-L-methionine + Coproporphyrinogen III => 2 Carbon dioxide + 2 5-Deoxyadenosine + 2 L-methionine + Protoporphyrinogen IX in the cytoplasm. Oxygen Independent coproporphyrinogen-III oxidase (EC 1.3.99.22), encoded by HMPREF2140_RS01815.
- N1-(5-Phospho-alpha-D-ribosyl)-5,6-dimethylbenzimidazole + Water => hydrogenphosphate + N1-(alpha-D-ribosyl)-5,6-dimethylbenzimidazole in the cytoplasm. alpha-ribazole 5-phosphate phosphatase (EC 3.1.3.-), no gene assigned.